S-adenosyl-L-methionine biosynthesis in Asanoa hainanensis

Class: Amino-acid biosynthesis. Proteins placed by automatic annotation (unreviewed entries).

Sub-pathway: S-adenosyl-L-methionine from L-methionine
Step 1 of 1: methionine adenosyltransferase (EC 2.5.1.6). Genes: metK (SAMN05421812_12921, A0A239PGI5)
  L-methionine + ATP + H2O = S-adenosyl-L-methionine + phosphate + diphosphate [RHEA:21080]
